Organism: Lentzea albidocapillata. Proteins placed by automatic annotation (unreviewed entries).

Sub-pathway: CO(2) and NH(3) from urea (urease route)
Step 1 of 1: urease (EC 3.5.1.5). Genes: ureC (SAMN05660733_06793, A0A1W2FKF4), SAMN05660733_06794 (A0A1W2FL13)
  urea + 2 H2O + H(+) = hydrogencarbonate + 2 NH4(+) [RHEA:20557]

Pathway: urea degradation (nitrogen metabolism) in Lentzea albidocapillata.
